C21-steroid hormone metabolism in Rhinopithecus roxellana

Class: Lipid metabolism. Proteins placed by automatic annotation (unreviewed entries).

Member: cholesterol monooxygenase (side-chain-cleaving) (EC 1.14.15.6). Genes: CYP11A1 (A0A2K6QAW7)
  6 reduced [adrenodoxin] + cholesterol + 3 O2 + 6 H(+) = 4-methylpentanal + pregnenolone + 6 oxidized [adrenodoxin] + 4 H2O [RHEA:35739]
  2 reduced [adrenodoxin] + cholesterol + O2 + 2 H(+) = (22R)-hydroxycholesterol + 2 oxidized [adrenodoxin] + H2O [RHEA:34335]
  (20R,22R)-20,22-dihydroxycholesterol + 2 reduced [adrenodoxin] + O2 + 2 H(+) = 4-methylpentanal + pregnenolone + 2 oxidized [adrenodoxin] + 2 H2O [RHEA:34343]
  (22R)-hydroxycholesterol + 2 reduced [adrenodoxin] + O2 + 2 H(+) = (20R,22R)-20,22-dihydroxycholesterol + 2 oxidized [adrenodoxin] + H2O [RHEA:34339]
Member: cholesterol monooxygenase (side-chain-cleaving) (EC 1.14.15.6). Genes: CYP11A1 (A0A2K6QAX2)
  6 reduced [adrenodoxin] + cholesterol + 3 O2 + 6 H(+) = 4-methylpentanal + pregnenolone + 6 oxidized [adrenodoxin] + 4 H2O [RHEA:35739]
  (20R,22R)-20,22-dihydroxycholesterol + 2 reduced [adrenodoxin] + O2 + 2 H(+) = 4-methylpentanal + pregnenolone + 2 oxidized [adrenodoxin] + 2 H2O [RHEA:34343]
  2 reduced [adrenodoxin] + cholesterol + O2 + 2 H(+) = (22R)-hydroxycholesterol + 2 oxidized [adrenodoxin] + H2O [RHEA:34335]
  (22R)-hydroxycholesterol + 2 reduced [adrenodoxin] + O2 + 2 H(+) = (20R,22R)-20,22-dihydroxycholesterol + 2 oxidized [adrenodoxin] + H2O [RHEA:34339]
Member: cholesterol monooxygenase (side-chain-cleaving) (EC 1.14.15.6). Genes: CYP11A1 (A0A2K6QAW5)
  6 reduced [adrenodoxin] + cholesterol + 3 O2 + 6 H(+) = 4-methylpentanal + pregnenolone + 6 oxidized [adrenodoxin] + 4 H2O [RHEA:35739]
  (20R,22R)-20,22-dihydroxycholesterol + 2 reduced [adrenodoxin] + O2 + 2 H(+) = 4-methylpentanal + pregnenolone + 2 oxidized [adrenodoxin] + 2 H2O [RHEA:34343]
  (22R)-hydroxycholesterol + 2 reduced [adrenodoxin] + O2 + 2 H(+) = (20R,22R)-20,22-dihydroxycholesterol + 2 oxidized [adrenodoxin] + H2O [RHEA:34339]
  2 reduced [adrenodoxin] + cholesterol + O2 + 2 H(+) = (22R)-hydroxycholesterol + 2 oxidized [adrenodoxin] + H2O [RHEA:34335]
